Cbl
Organism: Rattus norvegicus (translated from human by orthology)
Identifier: D3ZV15

Regulation collected from pathway and interaction resources:
- Phosphorylation at Tyr699 by Abl1 [BEL-Large-Corpus, KEA, Li2012, PhosphoSite, dbPTM; PMID 10829062, 11239464, 11994282, 11997497, 12522270, 9102067, 9525940, 9890970, 15212693, 15556646, 17389395]; Egfr [HPRD, KEA, PhosphoSite, phosphoELM; PMID 11239464, 11994282, 15556646, 16497976, 17389395, 10829062, 11997497, 12522270, 9102067, 9525940]; Fyn [HPRD, KEA, PhosphoNetworks, PhosphoSite, phosphoELM; PMID 10829062, 11239464, 11994282, 11997497, 12522270, 17570479, 9102067, 9525940, 9890970]; A6J6S3 [HPRD, KEA, Li2012, PhosphoNetworks, PhosphoSite, Sparser, phosphoELM; PMID 10829062, 11239464, 11994282, 11997497, 12522270, 9102067, 9525940, 9890970, 22880054]; Insr [BEL-Large-Corpus, HPRD, KEA, Li2012, PhosphoSite, SIGNOR, phosphoELM; PMID 10829062, 11239464, 11994282, 11997497, 12522270, 9102067, 9525940, 15212693]; A0A8J8XNH3 [HPRD, KEA, PhosphoSite, phosphoELM; PMID 10829062, 11239464, 11994282, 11997497, 12522270, 9102067, 9525940, 9890970]; Lck [HPRD, KEA, PhosphoNetworks, PhosphoSite, phosphoELM; PMID 10829062, 11239464, 11994282, 11997497, 12522270, 9102067, 9525940]; Src [KEA, Li2012; PMID 9890970]